Gut microbiome atlas model msp_1929: Fatty acid biosynthesis
Organism: unclassified ML615J-28 Tenericutes (metagenomic species pangenome msp_1929)
18 reactions.
The model file names no subsystems; reactions are grouped by the subsystem or pathway that their identifiers have in BiGG, VMH, KEGG or MetaCyc, so a group may be only a fragment of its pathway.

1. Acetyl-CoA:carbon-dioxide ligase (ADP-forming) (rxn00533), EC 6.4.1.2
   ATP + Acetyl-CoA + H2CO3 ⇌ ADP + Phosphate + H+ + Malonyl-CoA  (cytosol)

2. malonyl-ACP:[acyl-carrier-protein] transferase (rxn05465), EC 2.3.1.0, 2.3.1.39, 2.3.1.85, 2.3.1.86
   Malonyl-CoA + ACP ⇌ CoA + Malonyl-acyl-carrierprotein-  (cytosol)

3. Palmitate:CoA ligase (AMP-forming) (rxn00947), EC 6.2.1.3
   ATP + CoA + H+ + Palmitate → PPi + AMP + Palmitoyl-CoA  (cytosol)

4. Butyryl-[acyl-carrier protein]:malonyl-CoA (rxn05322), EC 1.3.1.9, 2.3.1.86
   NADH + H+ + But-2-enoyl-[acyl-carrier protein] → NAD + Butyryl-ACP  (cytosol)

5. Tetradecanoyl-[acyl-carrier protein]:malonyl-CoA (rxn05323), EC 1.3.1.9, 2.3.1.86
   NADH + H+ + (2E)-Tetradecenoyl-[acp] → NAD + Myristoyl-ACP  (cytosol)

6. Dodecanoyl-[acyl-carrier protein]:malonyl-CoA (rxn05324), EC 1.3.1.9, 2.3.1.86
   NADH + H+ + (2E)-Dodecenoyl-[acp] → NAD + Dodecanoyl-ACP  (cytosol)

7. Octanoyl-[acyl-carrier protein]:malonyl-CoA (rxn05325), EC 1.3.1.9, 2.3.1.86
   NADH + H+ + (2E)-Octenoyl-[acp] → NAD + Octanoyl-ACP  (cytosol)

8. Hexanoyl-[acyl-carrier protein]:malonyl-CoA (rxn05326), EC 1.3.1.9, 2.3.1.86
   NADH + H+ + (2E)-Hexenoyl-[acp] → NAD + Hexanoyl-ACP  (cytosol)

9. Decanoyl-[acyl-carrier protein]:malonyl-CoA (rxn05327), EC 1.3.1.9, 2.3.1.86
   NADH + H+ + (2E)-Decenoyl-[acp] → NAD + Decanoyl-ACP  (cytosol)

10. Hexadecanoyl-[acyl-carrier protein]:malonyl-CoA (rxn05328), EC 1.3.1.9, 2.3.1.86
   NADH + H+ + (2E)-Hexadecenoyl-[acp] → NAD + hexadecanoyl-acp  (cytosol)

11. (3R)-3-Hydroxypalmitoyl-[acyl-carrier-protein]:NADP+ oxidoreductase (rxn05336), EC 1.1.1.100, 2.3.1.85, 2.3.1.86
   NADPH + H+ + 3-oxohexadecanoyl-acp → NADP + R-3-hydroxypalmitoyl-acyl-carrierprotein-  (cytosol)

12. (3R)-3-Hydroxyhexanoyl-[acyl-carrier-protein]:NADP+ oxidoreductase (rxn05337), EC 1.1.1.100, 2.3.1.85, 2.3.1.86
   NADPH + H+ + 3-Oxohexanoyl-[acp] → NADP + D-3-Hydroxyhexanoyl-[acp]  (cytosol)

13. (3R)-3-Hydroxydecanoyl-[acyl-carrier-protein]:NADP+ oxidoreductase (rxn05338), EC 1.1.1.100, 2.3.1.85, 2.3.1.86
   NADPH + H+ + 3-oxodecanoyl-acp → NADP + (R)-3-Hydroxydecanoyl-[acyl-carrier protein]  (cytosol)

14. (3R)-3-Hydroxybutanoyl-[acyl-carrier protein]:NADP+ oxidoreductase (rxn05339), EC 1.1.1.100, 2.3.1.85, 2.3.1.86
   NADP + (R)-3-Hydroxybutanoyl-[acyl-carrier protein] ⇌ NADPH + H+ + Acetoacetyl-ACP  (cytosol)

15. (3R)-3-Hydroxydodecanoyl-[acyl-carrier-protein]:NADP+ oxidoreductase (rxn05340), EC 1.1.1.100, 2.3.1.85, 2.3.1.86
   NADPH + H+ + 3-oxododecanoyl-acp → NADP + D-3-Hydroxydodecanoyl-[acp]  (cytosol)

16. (3R)-3-Hydroxyoctanoyl-[acyl-carrier-protein]:NADP+ oxidoreductase (rxn05341), EC 1.1.1.100, 2.3.1.85, 2.3.1.86
   NADPH + H+ + 3-oxooctanoyl-acp → NADP + (R)-3-Hydroxyoctanoyl-[acyl-carrier protein]  (cytosol)

17. (3R)-3-Hydroxytetradecanoyl-[acyl-carrier-protein]:NADP+ (rxn05342), EC 1.1.1.100, 2.3.1.85, 2.3.1.86
   NADPH + H+ + 3-oxotetradecanoyl-acp → NADP + HMA  (cytosol)

18. 3oxoacyl-acp reductase (c18:0) (rxn07577), EC 1.1.1.100
   NADPH + H+ + 3-Oxostearoyl-[acp] → NADP + 3-Hydroxystearoyl-[acp]  (cytosol)